Alanine and aspartate metabolism in Paeniclostridium sordellii SSCC26591
Subsystem of AGORA2 Paeniclostridium sordellii SSCC26591, a genome-scale metabolic model of Paeniclostridium sordellii SSCC26591, version 2.01. It holds 6 reactions and 13 genes.
Reactions are grouped by the subsystem they have in other AGORA2 strains.

- L-alanine <-> D-alanine in the cytoplasm. Alanine Racemase (EC 5.1.1.1), encoded by Paeniclostridium_sordellii_SSCC26591__.RAST.CDS.10 or Paeniclostridium_sordellii_SSCC26591__.RAST.CDS.1770. Rhea 20252; KEGG R00401; MetaNetX MNXR95693.
- 2 D-alanine + ATP -> ADP + D-Alanyl-D-alanine + H+ + phosphate in the cytoplasm. D-alanine--D-alanine ligase (EC 6.3.2.4), no gene assigned. MetaNetX MNXR614.
- L-aspartate + ATP + Ammonium -> AMP + L-asparagine + H+ + Diphosphate in the cytoplasm. asparagine synthetase (EC 6.3.1.1), encoded by Paeniclostridium_sordellii_SSCC26591__.RAST.CDS.2515. MetaNetX MNXR81756.
- L-asparagine + H2O -> L-aspartate + Ammonium in the cytoplasm. L-Asparagine Amidohydrolase / Cyanoamino Acid Metabolism / Nitrogen Metabolism Ec:3.5.1.1 Ec:3.5.1.38, encoded by Paeniclostridium_sordellii_SSCC26591__.RAST.CDS.3059. MetaNetX MNXR81754.
- L-aspartate -> Fumarate + Ammonium in the cytoplasm. L-aspartase (EC 4.3.1.1), no gene assigned. Rhea 16604; KEGG R00490; MetaNetX MNXR96099.
- 2-Oxoglutarate + L-aspartate <-> L-glutamate + Oxaloacetate in the cytoplasm. Aspartate Transaminase (EC 2.6.1.1), encoded by Paeniclostridium_sordellii_SSCC26591__.RAST.CDS.1284 or Paeniclostridium_sordellii_SSCC26591__.RAST.CDS.2324 or Paeniclostridium_sordellii_SSCC26591__.RAST.CDS.191 or Paeniclostridium_sordellii_SSCC26591__.RAST.CDS.1732 or Paeniclostridium_sordellii_SSCC26591__.RAST.CDS.445 or Paeniclostridium_sordellii_SSCC26591__.RAST.CDS.2562 or Paeniclostridium_sordellii_SSCC26591__.RAST.CDS.3310 or Paeniclostridium_sordellii_SSCC26591__.RAST.CDS.84 or Paeniclostridium_sordellii_SSCC26591__.RAST.CDS.2135. Rhea 21827; KEGG R00355; MetaNetX MNXR96079.